A KEGG organism pathway
Organism: Pseudomonas marincola (Prokaryotes > Bacteria > other Gammaproteobacteria > Pseudomonas)
Derived from the reference map by orthology, which does not show that the pathway is active here.
Only part of this genome's gene assignments is listed here.

Reaction sequence 1
Step 1: D-Fructose 6-phosphate => D-Glucosamine 6-phosphate. L-Glutamine + D-Fructose 6-phosphate <=> L-Glutamate + D-Glucosamine 6-phosphate (R00768, EC 2.6.1.16). Catalysed by glutamine---fructose-6-phosphate transaminase (isomerizing): glmS (PMYSY11_4484).
Step 2: D-Glucosamine 6-phosphate <=> alpha-D-Glucosamine 1-phosphate. alpha-D-Glucosamine 1-phosphate <=> D-Glucosamine 6-phosphate (R02060, EC 5.4.2.10). Catalysed by phosphoglucosamine mutase: glmM (PMYSY11_3675).
Step 3: alpha-D-Glucosamine 1-phosphate => N-Acetyl-alpha-D-glucosamine 1-phosphate. Acetyl-CoA + alpha-D-Glucosamine 1-phosphate <=> CoA + N-Acetyl-alpha-D-glucosamine 1-phosphate (R05332, EC 2.3.1.157). Catalysed by bifunctional UDP-N-acetylglucosamine pyrophosphorylase / glucosamine-1-phosphate N-acetyltransferase: glmU (PMYSY11_4486).
Step 4: N-Acetyl-alpha-D-glucosamine 1-phosphate => UDP-N-acetyl-alpha-D-glucosamine. UTP + N-Acetyl-alpha-D-glucosamine 1-phosphate <=> Diphosphate + UDP-N-acetyl-alpha-D-glucosamine (R00416, EC 2.7.7.23). Catalysed by bifunctional UDP-N-acetylglucosamine pyrophosphorylase / glucosamine-1-phosphate N-acetyltransferase: glmU.
Step 5: UDP-N-acetyl-alpha-D-glucosamine => UDP-N-acetyl-3-(1-carboxyvinyl)-D-glucosamine. Phosphoenolpyruvate + UDP-N-acetyl-alpha-D-glucosamine <=> UDP-N-acetyl-3-(1-carboxyvinyl)-D-glucosamine + Orthophosphate (R00660, EC 2.5.1.7). Catalysed by UDP-N-acetylglucosamine 1-carboxyvinyltransferase: murA (PMYSY11_3703).
Step 6: UDP-N-acetyl-3-(1-carboxyvinyl)-D-glucosamine => UDP-N-acetylmuramate. UDP-N-acetylmuramate + NAD+ <=> UDP-N-acetyl-3-(1-carboxyvinyl)-D-glucosamine + NADH + H+ (R03191, EC 1.3.1.98). Catalysed by UDP-N-acetylmuramate dehydrogenase: murB (PMYSY11_2760). Alternatively: UDP-N-acetylmuramate + NADP+ <=> UDP-N-acetyl-3-(1-carboxyvinyl)-D-glucosamine + NADPH + H+ (R03192, EC 1.3.1.98). Catalysed by UDP-N-acetylmuramate dehydrogenase: murB.

Reaction sequence 2
Step 1: 1,6-Anhydro-N-acetyl-beta-muramate => N-Acetylmuramic acid 6-phosphate. ATP + 1,6-Anhydro-N-acetyl-beta-muramate + H2O <=> ADP + N-Acetylmuramic acid 6-phosphate (R12755, EC 2.7.1.170). Catalysed by anhydro-N-acetylmuramic acid kinase: anmK (PMYSY11_0679).
Step 2: N-Acetylmuramic acid 6-phosphate => N-Acetylmuramate. N-Acetylmuramic acid 6-phosphate + H2O <=> N-Acetylmuramate + Orthophosphate (R11785, EC 3.1.3.105). Catalysed by N-acetyl-D-muramate 6-phosphate phosphatase: mupP (PMYSY11_1848).
Step 3: N-Acetylmuramate => N-Acetylmuramic acid alpha-1-phosphate. N-Acetylmuramate + ATP <=> N-Acetylmuramic acid alpha-1-phosphate + ADP (R11024, EC 2.7.1.221). Catalysed by N-acetylmuramate 1-kinase: amgK (PMYSY11_0654).
Step 4: N-Acetylmuramic acid alpha-1-phosphate => UDP-N-acetylmuramate. N-Acetylmuramic acid alpha-1-phosphate + UTP <=> UDP-N-acetylmuramate + Diphosphate (R11025, EC 2.7.7.99). Catalysed by N-acetyl-alpha-D-muramate 1-phosphate uridylyltransferase: murU (PMYSY11_0655).

Reaction sequence 3
Step 1: alpha-D-Glucose => alpha-D-Glucose 6-phosphate. ATP + alpha-D-Glucose <=> ADP + alpha-D-Glucose 6-phosphate (R01786, EC 2.7.1.2). Catalysed by glucokinase: glk (PMYSY11_1916).
Step 2: alpha-D-Glucose 6-phosphate <=> D-Glucose 1-phosphate. D-Glucose 1-phosphate <=> alpha-D-Glucose 6-phosphate (R00959, EC 5.4.2.2). Catalysed by phosphomannomutase / phosphoglucomutase: PMYSY11_4285.
Step 3: D-Glucose 1-phosphate <=> UDP-glucose. UTP + D-Glucose 1-phosphate <=> Diphosphate + UDP-glucose (R00289, EC 2.7.7.9). Catalysed by UTP--glucose-1-phosphate uridylyltransferase: galU (PMYSY11_2230).

Reaction sequence 4
Step 1: D-Fructose 6-phosphate <=> D-Mannose 6-phosphate. D-Mannose 6-phosphate <=> D-Fructose 6-phosphate (R00772, EC 5.3.1.8). Catalysed by mannose-1-phosphate guanylyltransferase / mannose-6-phosphate isomerase: xanB (PMYSY11_0091).
Step 2: D-Mannose 6-phosphate <=> D-Mannose 1-phosphate (R01818, EC 5.4.2.8). Catalysed by phosphomannomutase / phosphoglucomutase: PMYSY11_4285.
Step 3: D-Mannose 1-phosphate <=> GDP-mannose. GTP + D-Mannose 1-phosphate <=> Diphosphate + GDP-mannose (R00885, EC 2.7.7.13). Catalysed by mannose-1-phosphate guanylyltransferase / mannose-6-phosphate isomerase: xanB.

Further reactions
- UDP-glucose <=> UDP-alpha-D-galactose (R00291, EC 5.1.3.2). Catalysed by UDP-glucose 4-epimerase: PMYSY11_0076, PMYSY11_0740.
- N-Acetyl-D-glucosamine => N-Acetyl-alpha-D-glucosamine 1-phosphate. N-Acetyl-D-glucosamine + ATP <=> N-Acetyl-alpha-D-glucosamine 1-phosphate + ADP (R08968, EC 2.7.1.162, 2.7.1.-). Catalysed by N-acetylmuramate 1-kinase: amgK.
- Chitobiose => N-Acetyl-D-glucosamine. Chitobiose + H2O <=> 2 N-Acetyl-D-glucosamine (R00022, EC 3.2.1.52). Catalysed by beta-N-acetylhexosaminidase: nagZ (PMYSY11_2790).
- alpha-D-Glucose 6-phosphate <=> beta-D-Fructose 6-phosphate (R02740, EC 5.3.1.9). Catalysed by glucose-6-phosphate isomerase: pgi (PMYSY11_3650).
- alpha-D-Glucose 6-phosphate <=> D-Fructose 6-phosphate (R13199, EC 5.3.1.9). Catalysed by glucose-6-phosphate isomerase: pgi.
- D-Glucose 1-phosphate => dTDP-glucose. dTTP + D-Glucose 1-phosphate <=> Diphosphate + dTDP-glucose (R02328, EC 2.7.7.24). Catalysed by glucose-1-phosphate thymidylyltransferase: rffH (PMYSY11_1879).

Name of this pathway: Amino sugar and nucleotide sugar metabolism - Pseudomonas marincola
KEGG pathway pmao00520
Class: Metabolism > Glycan biosynthesis and metabolism

Modules complete in this genome
- UDP-Glc biosynthesis, Glc => UDP-Glc (M00549)
- UDP-GlcNAc biosynthesis, prokaryotes, Fru-6P => UDP-GlcNAc (M00909)
- UDP-MurNAc biosynthesis, Fru-6P => UDP-MurNAc (M00995)
- UDP-MurNAc biosynthesis, anhMurNAc => UDP-MurNAc (M00996)
- GDP-Man biosynthesis, Fru-6P => GDP-Man (M01000)
